Organism: Homo sapiens

Components:
1. BLTP1 (Bridge-like lipid transfer protein family member 1, UniProt Q2LD37)
2. CCDC28A (Coiled-coil domain-containing protein 28A, UniProt Q8IWP9)
3. LTAP1 (Lipid transport auxiliary protein 1, UniProt Q9BWL3)

hu.MAP: huMAP3_00231.1
Evidence: machine learning method evidence used in automatic assertion (ECO:0008004)

Complex: Predicted complex BLTP1-CCDC28A-LTAP1
Complex Portal accession: CPX-19029